Enterobactin biosynthesis in Photorhabdus luminescens

Class: Siderophore biosynthesis. Proteins placed by automatic annotation (unreviewed entries).

Member. Genes: ngrA (Q9AI14), SAMN02982990_03138 (A0A1G5R4Z4)
  apo-[aryl-carrier protein] + CoA = holo-[aryl-carrier protein] + adenosine 3',5'-bisphosphate + H(+) [RHEA:48404]
  apo-[peptidyl-carrier protein] + CoA = holo-[peptidyl-carrier protein] + adenosine 3',5'-bisphosphate + H(+) [RHEA:46228]
